# Fatty acid degradation - Methylobacterium radiotolerans
KEGG pathway mrd00071
Organism: Methylobacterium radiotolerans (Prokaryotes > Bacteria > Alphaproteobacteria > Methylobacterium)
The steps and any description are KEGG's general ones. This genome's genes are matched to them by orthology.
Class: Metabolism > Lipid metabolism

beta-Oxidation (module M00087, complete in this genome)
(1) Palmitoyl-CoA => trans-Hexadec-2-enoyl-CoA. Palmitoyl-CoA + FAD <=> trans-Hexadec-2-enoyl-CoA + FADH2 (R01279, EC 1.3.8.7). Catalysed by acyl-CoA dehydrogenase: Mrad2831_0185, Mrad2831_1819, Mrad2831_2852, Mrad2831_3261, Mrad2831_4450.
(2) trans-Hexadec-2-enoyl-CoA <=> (S)-3-Hydroxyhexadecanoyl-CoA. (S)-3-Hydroxyhexadecanoyl-CoA <=> trans-Hexadec-2-enoyl-CoA + H2O (R04738, EC 4.2.1.17). Catalysed by enoyl-CoA hydratase: Mrad2831_3781; 3-hydroxyacyl-CoA dehydrogenase / enoyl-CoA hydratase / 3-hydroxybutyryl-CoA epimerase: Mrad2831_0006.
(3) (S)-3-Hydroxyhexadecanoyl-CoA <=> 3-Oxopalmitoyl-CoA. (S)-3-Hydroxyhexadecanoyl-CoA + NAD+ <=> 3-Oxopalmitoyl-CoA + NADH + H+ (R04737, EC 1.1.1.35). Catalysed by 3-hydroxyacyl-CoA dehydrogenase / enoyl-CoA hydratase / 3-hydroxybutyryl-CoA epimerase: Mrad2831_0006; 3-hydroxyacyl-CoA dehydrogenase: Mrad2831_1058.
(4) 3-Oxopalmitoyl-CoA <=> Tetradecanoyl-CoA + Acetyl-CoA. Tetradecanoyl-CoA + Acetyl-CoA <=> CoA + 3-Oxopalmitoyl-CoA (R03991, EC 2.3.1.16). Catalysed by acetyl-CoA acyltransferase: Mrad2831_1059.
(5) Tetradecanoyl-CoA => trans-Tetradec-2-enoyl-CoA. Tetradecanoyl-CoA + FAD <=> trans-Tetradec-2-enoyl-CoA + FADH2 (R03990, EC 1.3.8.7). Catalysed by acyl-CoA dehydrogenase: Mrad2831_0185, Mrad2831_1819, Mrad2831_2852, Mrad2831_3261, Mrad2831_4450.
(6) trans-Tetradec-2-enoyl-CoA <=> (S)-3-Hydroxytetradecanoyl-CoA. (S)-3-Hydroxytetradecanoyl-CoA <=> trans-Tetradec-2-enoyl-CoA + H2O (R04740, EC 4.2.1.17). Catalysed by enoyl-CoA hydratase: Mrad2831_3781; 3-hydroxyacyl-CoA dehydrogenase / enoyl-CoA hydratase / 3-hydroxybutyryl-CoA epimerase: Mrad2831_0006.
(7) (S)-3-Hydroxytetradecanoyl-CoA <=> 3-Oxotetradecanoyl-CoA. (S)-3-Hydroxytetradecanoyl-CoA + NAD+ <=> 3-Oxotetradecanoyl-CoA + NADH (R04739, EC 1.1.1.35). Catalysed by 3-hydroxyacyl-CoA dehydrogenase / enoyl-CoA hydratase / 3-hydroxybutyryl-CoA epimerase: Mrad2831_0006; 3-hydroxyacyl-CoA dehydrogenase: Mrad2831_1058.
(8) 3-Oxotetradecanoyl-CoA <=> Lauroyl-CoA + Acetyl-CoA. Lauroyl-CoA + Acetyl-CoA <=> CoA + 3-Oxotetradecanoyl-CoA (R03858, EC 2.3.1.16). Catalysed by acetyl-CoA acyltransferase: Mrad2831_1059.
(9) Lauroyl-CoA => 2-trans-Dodecenoyl-CoA. Lauroyl-CoA + FAD <=> 2-trans-Dodecenoyl-CoA + FADH2 (R03857, EC 1.3.8.7). Catalysed by acyl-CoA dehydrogenase: Mrad2831_0185, Mrad2831_1819, Mrad2831_2852, Mrad2831_3261, Mrad2831_4450.
(10) 2-trans-Dodecenoyl-CoA <=> (S)-3-Hydroxydodecanoyl-CoA. (S)-3-Hydroxydodecanoyl-CoA <=> 2-trans-Dodecenoyl-CoA + H2O (R04170, EC 4.2.1.17). Catalysed by enoyl-CoA hydratase: Mrad2831_3781; 3-hydroxyacyl-CoA dehydrogenase / enoyl-CoA hydratase / 3-hydroxybutyryl-CoA epimerase: Mrad2831_0006.
(11) (S)-3-Hydroxydodecanoyl-CoA <=> 3-Oxododecanoyl-CoA. (S)-3-Hydroxydodecanoyl-CoA + NAD+ <=> 3-Oxododecanoyl-CoA + NADH + H+ (R04741, EC 1.1.1.35). Catalysed by 3-hydroxyacyl-CoA dehydrogenase / enoyl-CoA hydratase / 3-hydroxybutyryl-CoA epimerase: Mrad2831_0006; 3-hydroxyacyl-CoA dehydrogenase: Mrad2831_1058.
(12) 3-Oxododecanoyl-CoA <=> Decanoyl-CoA + Acetyl-CoA. Decanoyl-CoA + Acetyl-CoA <=> CoA + 3-Oxododecanoyl-CoA (R04742, EC 2.3.1.16). Catalysed by acetyl-CoA acyltransferase: Mrad2831_1059.
(13) Decanoyl-CoA => trans-Dec-2-enoyl-CoA. Decanoyl-CoA + FAD <=> trans-Dec-2-enoyl-CoA + FADH2 (R04754, EC 1.3.8.7). Catalysed by acyl-CoA dehydrogenase: Mrad2831_0185, Mrad2831_1819, Mrad2831_2852, Mrad2831_3261, Mrad2831_4450.
(14) trans-Dec-2-enoyl-CoA <=> (S)-Hydroxydecanoyl-CoA. (S)-Hydroxydecanoyl-CoA <=> trans-Dec-2-enoyl-CoA + H2O (R04744, EC 4.2.1.17). Catalysed by enoyl-CoA hydratase: Mrad2831_3781; 3-hydroxyacyl-CoA dehydrogenase / enoyl-CoA hydratase / 3-hydroxybutyryl-CoA epimerase: Mrad2831_0006.
(15) (S)-Hydroxydecanoyl-CoA <=> 3-Oxodecanoyl-CoA. (S)-Hydroxydecanoyl-CoA + NAD+ <=> 3-Oxodecanoyl-CoA + NADH + H+ (R04743, EC 1.1.1.35). Catalysed by 3-hydroxyacyl-CoA dehydrogenase: Mrad2831_1058.
(16) 3-Oxodecanoyl-CoA <=> Octanoyl-CoA + Acetyl-CoA. Octanoyl-CoA + Acetyl-CoA <=> CoA + 3-Oxodecanoyl-CoA (R03778, EC 2.3.1.16). Catalysed by acetyl-CoA acyltransferase: Mrad2831_1059.
(17) Octanoyl-CoA => trans-Oct-2-enoyl-CoA. Octanoyl-CoA + FAD <=> trans-Oct-2-enoyl-CoA + FADH2 (R03777, EC 1.3.8.7). Catalysed by acyl-CoA dehydrogenase: Mrad2831_0185, Mrad2831_1819, Mrad2831_2852, Mrad2831_3261, Mrad2831_4450.
(18) trans-Oct-2-enoyl-CoA <=> (S)-3-Hydroxyoctanoyl-CoA. (S)-3-Hydroxyoctanoyl-CoA <=> trans-Oct-2-enoyl-CoA + H2O (R04746, EC 4.2.1.17). Catalysed by enoyl-CoA hydratase: Mrad2831_3781; 3-hydroxyacyl-CoA dehydrogenase / enoyl-CoA hydratase / 3-hydroxybutyryl-CoA epimerase: Mrad2831_0006.
(19) (S)-3-Hydroxyoctanoyl-CoA <=> 3-Oxooctanoyl-CoA. (S)-3-Hydroxyoctanoyl-CoA + NAD+ <=> 3-Oxooctanoyl-CoA + NADH + H+ (R04745, EC 1.1.1.35). Catalysed by 3-hydroxyacyl-CoA dehydrogenase / enoyl-CoA hydratase / 3-hydroxybutyryl-CoA epimerase: Mrad2831_0006; 3-hydroxyacyl-CoA dehydrogenase: Mrad2831_1058.
(20) 3-Oxooctanoyl-CoA <=> Hexanoyl-CoA + Acetyl-CoA. Hexanoyl-CoA + Acetyl-CoA <=> CoA + 3-Oxooctanoyl-CoA (R04747, EC 2.3.1.16). Catalysed by acetyl-CoA acyltransferase: Mrad2831_1059.
(21) Hexanoyl-CoA => trans-Hex-2-enoyl-CoA. Hexanoyl-CoA + FAD <=> trans-Hex-2-enoyl-CoA + FADH2 (R04751, EC 1.3.8.7). Catalysed by acyl-CoA dehydrogenase: Mrad2831_0185, Mrad2831_1819, Mrad2831_2852, Mrad2831_3261, Mrad2831_4450.
(22) trans-Hex-2-enoyl-CoA <=> (S)-Hydroxyhexanoyl-CoA. (S)-Hydroxyhexanoyl-CoA <=> trans-Hex-2-enoyl-CoA + H2O (R04749, EC 4.2.1.17). Catalysed by enoyl-CoA hydratase: Mrad2831_3781; 3-hydroxyacyl-CoA dehydrogenase / enoyl-CoA hydratase / 3-hydroxybutyryl-CoA epimerase: Mrad2831_0006.
(23) (S)-Hydroxyhexanoyl-CoA <=> 3-Oxohexanoyl-CoA. (S)-Hydroxyhexanoyl-CoA + NAD+ <=> 3-Oxohexanoyl-CoA + NADH + H+ (R04748, EC 1.1.1.35). Catalysed by 3-hydroxyacyl-CoA dehydrogenase / enoyl-CoA hydratase / 3-hydroxybutyryl-CoA epimerase: Mrad2831_0006; 3-hydroxyacyl-CoA dehydrogenase: Mrad2831_1058.
(24) 3-Oxohexanoyl-CoA <=> Butanoyl-CoA + Acetyl-CoA. Acetyl-CoA + Butanoyl-CoA <=> CoA + 3-Oxohexanoyl-CoA (R01177, EC 2.3.1.16, 2.3.1.9). Catalysed by acetyl-CoA C-acetyltransferase: Mrad2831_0003, Mrad2831_0689, Mrad2831_4451, Mrad2831_5118, Mrad2831_1059.
(25) Butanoyl-CoA => Crotonoyl-CoA. Butanoyl-CoA + FAD <=> FADH2 + Crotonoyl-CoA (R01175, EC 1.3.8.7). Catalysed by acyl-CoA dehydrogenase: Mrad2831_0185, Mrad2831_1819, Mrad2831_2852, Mrad2831_3261, Mrad2831_4450.
(26) Crotonoyl-CoA <=> (S)-3-Hydroxybutanoyl-CoA. (S)-3-Hydroxybutanoyl-CoA <=> Crotonoyl-CoA + H2O (R03026, EC 4.2.1.17). Catalysed by enoyl-CoA hydratase: Mrad2831_3781; 3-hydroxyacyl-CoA dehydrogenase / enoyl-CoA hydratase / 3-hydroxybutyryl-CoA epimerase: Mrad2831_0006.
(27) (S)-3-Hydroxybutanoyl-CoA <=> Acetoacetyl-CoA. (S)-3-Hydroxybutanoyl-CoA + NAD+ <=> Acetoacetyl-CoA + NADH + H+ (R01975, EC 1.1.1.35). Catalysed by 3-hydroxyacyl-CoA dehydrogenase / enoyl-CoA hydratase / 3-hydroxybutyryl-CoA epimerase: Mrad2831_0006; 3-hydroxyacyl-CoA dehydrogenase: Mrad2831_1058.
(28) Acetoacetyl-CoA <=> Acetyl-CoA. 2 Acetyl-CoA <=> CoA + Acetoacetyl-CoA (R00238, EC 2.3.1.16, 2.3.1.9). Catalysed by acetyl-CoA C-acetyltransferase: Mrad2831_0003, Mrad2831_0689, Mrad2831_4451, Mrad2831_5118, Mrad2831_1059.

Further reactions
Hexadecanoic acid <=> Palmitoyl-CoA. ATP + Hexadecanoic acid + CoA <=> AMP + Palmitoyl-CoA + Diphosphate (R01280, EC 6.2.1.3). Catalysed by long-chain-fatty-acid---CoA ligase: Mrad2831_0559.
(S)-3-Hydroxybutanoyl-CoA <=> (R)-3-Hydroxybutanoyl-CoA (R03276, EC 5.1.2.3). Catalysed by 3-hydroxyacyl-CoA dehydrogenase / enoyl-CoA hydratase / 3-hydroxybutyryl-CoA epimerase: Mrad2831_0006.
Acyl-carrier protein + Long-chain fatty acid <=> Long-chain acyl-[acyl-carrier protein]. ATP + Long-chain fatty acid + Acyl-carrier protein <=> AMP + Diphosphate + Long-chain acyl-[acyl-carrier protein] (R01406, EC 6.2.1.20). Catalysed by acyl-[acyl-carrier-protein]-phospholipid O-acyltransferase / long-chain-fatty-acid--[acyl-carrier-protein] ligase: Mrad2831_0910.
Glutaryl-CoA => Crotonoyl-CoA. Glutaryl-CoA + FAD <=> FADH2 + Crotonoyl-CoA + CO2 (R02487, EC 1.3.8.6). Catalysed by glutaryl-CoA dehydrogenase: Mrad2831_5095.
Primary alcohol <=> Aldehyde. Primary alcohol + NAD+ <=> Aldehyde + NADH + H+ (R00623, EC 1.1.1.1). Catalysed by alcohol dehydrogenase, propanol-preferring: Mrad2831_0426, Mrad2831_2614.
Aldehyde <=> Fatty acid. Aldehyde + NAD+ + H2O <=> Fatty acid + NADH + H+ (R00631, EC 1.2.1.3). Catalysed by aldehyde dehydrogenase (NAD+): Mrad2831_3253, Mrad2831_4757, Mrad2831_4827.
Oxidized rubredoxin => Reduced rubredoxin. 2 Reduced rubredoxin + NAD+ + H+ <=> 2 Oxidized rubredoxin + NADH (R02000, EC 1.18.1.3). Catalysed by 3-phenylpropionate/trans-cinnamate dioxygenase ferredoxin reductase component: Mrad2831_3561.

Modules complete in this genome
beta-Oxidation, acyl-CoA synthesis (M00086)
beta-Oxidation (M00087)
